Organism: Ahniella affigens D13, genome GCF_003015185.1 (Gammaproteobacteria); 11 of 21 orthologous groups of one pathway present.

- TufA, Translation elongation factor EF-Tu, a GTPase (COG0050): C7S18_RS16160 (WP_106892548.1, 396 aa)
- Pth, Peptidyl-tRNA hydrolase (COG0193; EC 3.1.1.29): C7S18_RS10110 (WP_106891448.1, 199 aa)
- PrfA, Protein chain release factor RF1 (COG0216): C7S18_RS10070 (WP_106891441.1, 360 aa)
- Efp, Translation elongation factor P (EF-P)/translation initiation factor 5A (eIF-5A) (COG0231): C7S18_RS13180 (WP_106892010.1, 188 aa), C7S18_RS14775 (WP_106892290.1, 189 aa)
- Tsf, Translation elongation factor EF-Ts (COG0264): C7S18_RS16400 (WP_106892587.1, 292 aa)
- InfC, Translation initiation factor IF-3 (COG0290): C7S18_RS13375 (WP_276309433.1, 155 aa)
- InfA, Translation initiation factor IF-1 (COG0361): C7S18_RS02810 (WP_106890116.1, 72 aa)
- FusA, Translation elongation factor EF-G, a GTPase (COG0480): C7S18_RS02890 (WP_106890129.1, 678 aa), C7S18_RS12510 (WP_106891890.1, 683 aa), C7S18_RS16165 (WP_106892549.1, 697 aa)
- InfB, Translation initiation factor IF-2, a GTPase (COG0532): C7S18_RS10630 (WP_106891543.1, 887 aa)
- PrfB, Protein chain release factor PrfB (COG1186): C7S18_RS07355 (WP_106890943.1, 375 aa), C7S18_RS22520 (WP_106893692.1, 145 aa)
- PrfC, Peptide chain release factor RF-3 (COG4108): C7S18_RS15065 (WP_106894050.1, 533 aa)
Not found in this genome: SUI1 (COG0023), SUI2 (COG1093), GCD2 (COG1184), eRF1 (COG1503), GCD7 (COG1601), TIF6 (COG1976), EFB1 (COG2092), SelB (COG3276), TEF1 (COG5256), GCD11 (COG5257)

Pathway or system: Translation factors.
